# Phosphatidylinositol 3,4,5-trisphosphate 3-phosphatase and dual-specificity protein phosphatase PTEN (PTEN1, Pten, UniProt Q9Y0B6)

Organism: Drosophila melanogaster
EC: 3.1.3.-; 3.1.3.16; 3.1.3.48; 3.1.3.64; 3.1.3.67

## Reactions catalysed
PIP3(16:0/18:1(9Z)) + Water => PIP2[4,5](16:0/18:1(9Z))  + Phosphate